# Virion - Herpesvirus - Miniopterus natalensis (Natal long-fingered bat)
KEGG pathway mna03266
Organism: Miniopterus natalensis (Natal long-fingered bat) (Eukaryotes > Animals > Mammals > Chiroptera)
Projected from a reference pathway through KEGG orthologs, so not all of it need apply to this organism.
Class: Genetic Information Processing > Information processing in viruses

Genes
* IDE (107543320): insulin-degrading enzyme isoform X1 [K01408; EC 3.4.24.56]
* TNFRSF14 (107533922): tumor necrosis factor receptor superfamily member 14 [K05152]
* NECTIN1 (107533086): nectin-1 [K06081]
* ITGA5 (107541067): integrin alpha-5 [K06484]
* ITGB3 (107530883): integrin beta-3 [K06493]
* NECTIN2 (107536798): nectin-2 isoform X1 [K06531]
* IGF2R (107535725): cation-independent mannose-6-phosphate receptor [K06564]
